A KEGG organism pathway
Organism: Mycolicibacterium monacense (Prokaryotes > Bacteria > Actinomycetota > Mycolicibacterium)
The steps and any description are KEGG's general ones. This genome's genes are matched to them by orthology.

## Reactions
- Urea => CO2. Urea + H2O <=> CO2 + 2 Ammonia (R00131, EC 3.5.1.5). Catalysed by urease subunit alpha: EWR22_14880; urease subunit beta: EWR22_14885; urease subunit gamma: EWR22_14890.
- Urea => Urea-1-carboxylate. ATP + Urea + HCO3- <=> ADP + Orthophosphate + Urea-1-carboxylate (R00774, EC 6.3.4.6). Catalysed by urea/guanidine carboxylase: uca (EWR22_09345).
- Urea-1-carboxylate => CO2. Urea-1-carboxylate + H2O <=> 2 CO2 + 2 Ammonia (R00005, EC 3.5.1.54). Catalysed by allophanate hydrolase: atzF (EWR22_09350).
- Urea => HCO3-. Urea + 2 H2O <=> HCO3- + 2 Ammonia (R13420, EC 3.5.1.5). Catalysed by urease subunit alpha: EWR22_14880; urease subunit beta: EWR22_14885; urease subunit gamma: EWR22_14890.
- ATP + Guanidine + HCO3- <=> ADP + Orthophosphate + Carboxyguanidine (R13626, EC 6.3.4.26). Catalysed by urea/guanidine carboxylase: uca.
- Carboxyguanidine + H2O <=> Urea-1-carboxylate + Ammonia (R13628, EC 3.5.1.140). Catalysed by carboxyguanidine deiminase: EWR22_09335; carboxyguanidine deiminase: EWR22_09340.

The pathway described above: Atrazine degradation - Mycolicibacterium monacense
KEGG pathway mmon00791
Class: Metabolism > Xenobiotics biodegradation and metabolism
